Organism: Endozoicomonas montiporae. Proteins placed by automatic annotation (unreviewed entries).

Sub-pathway: 5-phospho-alpha-D-ribose 1-diphosphate from D-ribose 5-phosphate (route I)
Step 1 of 1: ribose-phosphate diphosphokinase (EC 2.7.6.1). Genes: prs (GZ77_13210, A0A081N4J1)
  D-ribose 5-phosphate + ATP = 5-phospho-alpha-D-ribose 1-diphosphate + AMP + H(+) [RHEA:15609]

Not placed at a step:
Member: phosphopentomutase (EC 5.4.2.7). Genes: deoB (GZ77_23710, A0A081N0W1)
  2-deoxy-alpha-D-ribose 1-phosphate = 2-deoxy-D-ribose 5-phosphate [RHEA:27658]
  alpha-D-ribose 1-phosphate = D-ribose 5-phosphate [RHEA:18793]

Pathway: 5-phospho-alpha-D-ribose 1-diphosphate biosynthesis (metabolic intermediate biosynthesis) in Endozoicomonas montiporae.
